Organism: Brassica oleracea
Source: MapMan bin assignment (PLAZA 5.0)

Genes assigned to this bin (3):
- BolC1t00422H
- BolC1t00423H
- BolC7t46489H

MapMan bin: RNA processing > RNA modification > N6-threonylcarbamoylation > KEOPS/EKC threonylcarbamoyl-AMP synthase complex > component CGI121
Identifier: 16.5.2.2.3
Parent bin: RNA processing > RNA modification > N6-threonylcarbamoylation > KEOPS/EKC threonylcarbamoyl-AMP synthase complex
